Menaquinone biosynthesis in Tritonibacter mobilis F1926

Genome GCF_000376545.2 (Alphaproteobacteria); 4 of 12 orthologous groups present.

- MenH, 2-succinyl-6-hydroxy-2,4-cyclohexadiene-1-carboxylate synthase (COG0596; EC 4.2.99.20): K529_RS00475 (WP_005607198.1, 284 aa), K529_RS03500 (WP_046002442.1, 274 aa), K529_RS05615 (WP_046002176.1, 252 aa), K529_RS06665 (WP_005611648.1, 321 aa), K529_RS09255 (WP_005637230.1, 301 aa), K529_RS09390 (WP_005624466.1, 310 aa), K529_RS10590 (WP_005630130.1, 262 aa), K529_RS12945 (WP_005620104.1, 310 aa), K529_RS14810 (WP_005618804.1, 326 aa), K529_RS16960 (WP_005615877.1, 282 aa), K529_RS16970 (WP_046002716.1, 263 aa), K529_RS18910 (WP_046002550.1, 289 aa), K529_RS21340 (WP_005613664.1, 250 aa), K529_RS21350 (WP_005613667.1, 307 aa)
  5-enolpyruvoyl-6-hydroxy-2-succinyl-cyclohex-3-ene-1-carboxylate = (1R,6R)-6-hydroxy-2-succinyl-cyclohexa-2,4-diene-1-carboxylate + pyruvate
- MenE/FadK, O-succinylbenzoic acid-CoA ligase (COG0318; EC 6.2.1.26): K529_RS05035 (WP_005628625.1, 628 aa), K529_RS05745 (WP_046002172.1, 543 aa), K529_RS06840 (WP_005611547.1, 502 aa), K529_RS13685 (WP_005616021.1, 384 aa), K529_RS18610 (WP_005610313.1, 504 aa), K529_RS22010 (WP_046002247.1, 529 aa), K529_RS22020 (WP_005659345.1, 518 aa), K529_RS22030 (WP_046002245.1, 513 aa)
  2-succinylbenzoate + ATP + CoA = 2-succinylbenzoyl-CoA + AMP + diphosphate
- FadM, 1,4-dihydroxy-2-naphthoyl-CoA hydrolase (COG0824; EC 3.1.2.28): K529_RS02700 (WP_005668934.1, 134 aa), K529_RS02940 (WP_005623289.1, 491 aa), K529_RS06925 (WP_005615663.1, 157 aa), K529_RS11310 (WP_005627988.1, 128 aa), K529_RS12895 (WP_005653997.1, 192 aa), K529_RS21720 (WP_005642823.1, 138 aa)
  1,4-dihydroxy-2-naphthoyl-CoA + H2O = 1,4-dihydroxy-2-naphthoate + CoA + H(+)
- MtnN, Futalosine hydrolase (COG0775; EC 3.2.2.26): K529_RS13745 (WP_005618397.1, 488 aa)
  futalosine + H2O = dehypoxanthine futalosine + hypoxanthine
Not found in this genome: MenF (COG1169), MenD (COG1165), MenC (COG1441), MenB (COG0447), MenA (COG1575), MqnA (COG1427), Add (COG1816), MqnD (COG2107)
